MapMan bin: Protein modification > phosphorylation > protein serine/threonine phosphatase superfamily > PPP Fe-Zn-dependent phosphatase families > PPKL-class phosphatase (BSU/BSL)
Species: Lupinus albus
Database: MapMan bin assignment (PLAZA 5.0)
Identifier: 18.4.25.1.7
Parent bin: Protein modification > phosphorylation > protein serine/threonine phosphatase superfamily > PPP Fe-Zn-dependent phosphatase families

Genes assigned to this bin (5):
- Lalb_Chr02g0143001
- Lalb_Chr02g0143011
- Lalb_Chr03g0028451
- Lalb_Chr19g0136221
- Lalb_Chr22g0349491
